A KEGG organism pathway
Organism: Qipengyuania xiapuensis (Prokaryotes > Bacteria > Alphaproteobacteria > Qipengyuania)
Genes are placed on KEGG's reference pathway by orthology. The organism may not use every step.
Only part of this genome's gene assignments is listed here.

Reactions
- D-Glucose 1-phosphate => UDP-glucose. UTP + D-Glucose 1-phosphate <=> Diphosphate + UDP-glucose (R00289, EC 2.7.7.9). Catalysed by UTP--glucose-1-phosphate uridylyltransferase: galU (K3162_07700).
- D-Glucose 1-phosphate => CDP-glucose. CTP + D-Glucose 1-phosphate <=> Diphosphate + CDP-glucose (R00956, EC 2.7.7.33). Catalysed by glucose-1-phosphate cytidylyltransferase: rfbF (K3162_03270).
- D-Glucose => D-Glucose 6-phosphate. ATP + D-Glucose <=> ADP + D-Glucose 6-phosphate (R00299, EC 2.7.1.2). Catalysed by glucokinase: glk (K3162_11050).
- D-Glucose 6-phosphate <=> D-Fructose 6-phosphate (R00771, EC 5.3.1.9). Catalysed by glucose-6-phosphate isomerase: pgi (K3162_12760).
- alpha,alpha'-Trehalose 6-phosphate => alpha,alpha-Trehalose. alpha,alpha'-Trehalose 6-phosphate + H2O <=> alpha,alpha-Trehalose + Orthophosphate (R02778, EC 3.1.3.12). Catalysed by trehalose 6-phosphate phosphatase: otsB (K3162_12590).
- Cellobiose => D-Glucose. Cellobiose + H2O <=> 2 D-Glucose (R00306, EC 3.2.1.21). Catalysed by beta-glucosidase: K3162_05525.
- Cellodextrin => Cellobiose + D-Glucose. Cellodextrin + (n-2) H2O <=> (n-2) D-Glucose + Cellobiose (R02887, EC 3.2.1.21). Catalysed by beta-glucosidase: K3162_05525.
- beta-D-Glucoside => D-Glucose. beta-D-Glucoside + H2O <=> D-Glucose + ROH (R03527, EC 3.2.1.21). Catalysed by beta-glucosidase: K3162_05525.

Name of this pathway: Starch and sucrose metabolism - Qipengyuania xiapuensis
KEGG pathway qxi00500
Class: Metabolism > Carbohydrate metabolism
